# Exopolysaccharide biosynthesis - Chryseobacterium balustinum
KEGG pathway cbp00543
Organism: Chryseobacterium balustinum (Prokaryotes > Bacteria > Bacteroidota > Chryseobacterium)
Derived from the reference map by orthology, which does not show that the pathway is active here.
Only part of this genome's gene assignments is listed here.
Class: Metabolism > Glycan biosynthesis and metabolism

Genes
- EB354_18515: serine acetyltransferase [K00640; EC 2.3.1.30]
- EB354_21625: undecaprenyl/decaprenyl-phosphate alpha-N-acetylglucosaminyl 1-phosphate transferase [K02851; EC 2.7.8.33, 2.7.8.35]
